Pathway: Glycolysis / Gluconeogenesis - Vreelandella sp. SM1641
KEGG pathway vrs00010
Organism: Vreelandella sp. SM1641 (Prokaryotes > Bacteria > other Gammaproteobacteria > Vreelandella)
Genes are placed on KEGG's reference pathway by orthology. The organism may not use every step.
Class: Metabolism > Carbohydrate metabolism

[Glycolysis (Embden-Meyerhof pathway), glucose => pyruvate (module M00001, complete in this genome)]
1. alpha-D-Glucose => alpha-D-Glucose 6-phosphate. ATP + alpha-D-Glucose <=> ADP + alpha-D-Glucose 6-phosphate (R01786, EC 2.7.1.2). Catalysed by glucokinase: glk (V8F66_12620).
2. alpha-D-Glucose 6-phosphate <=> D-Fructose 6-phosphate (R13199, EC 5.3.1.9). Catalysed by glucose-6-phosphate isomerase: pgi (V8F66_06985), pgi (V8F66_07855), pgi (V8F66_12785).
3. D-Fructose 6-phosphate => D-Fructose 1,6-bisphosphate. ATP + D-Fructose 6-phosphate <=> ADP + D-Fructose 1,6-bisphosphate (R00756, EC 2.7.1.11). Catalysed by ATP-dependent phosphofructokinase / diphosphate-dependent phosphofructokinase: V8F66_09900.
4. D-Fructose 1,6-bisphosphate <=> Glycerone phosphate + D-Glyceraldehyde 3-phosphate (R01068, EC 4.1.2.13). Catalysed by fructose-bisphosphate aldolase, class II: fba (V8F66_01785); fructose-bisphosphate aldolase, class I: V8F66_18465.
5. Glycerone phosphate <=> D-Glyceraldehyde 3-phosphate. D-Glyceraldehyde 3-phosphate <=> Glycerone phosphate (R01015, EC 5.3.1.1). Catalysed by triosephosphate isomerase (TIM): tpiA (V8F66_01535).
6. D-Glyceraldehyde 3-phosphate <=> 3-Phospho-D-glyceroyl phosphate. D-Glyceraldehyde 3-phosphate + Orthophosphate + NAD+ <=> 3-Phospho-D-glyceroyl phosphate + NADH + H+ (R01061, EC 1.2.1.12). Catalysed by glyceraldehyde 3-phosphate dehydrogenase (phosphorylating): V8F66_12190, gap (V8F66_12755).
7. 3-Phospho-D-glyceroyl phosphate <=> 3-Phospho-D-glycerate. ATP + 3-Phospho-D-glycerate <=> ADP + 3-Phospho-D-glyceroyl phosphate (R01512, EC 2.7.2.3). Catalysed by phosphoglycerate kinase: V8F66_01790.
8. 3-Phospho-D-glycerate <=> 2-Phospho-D-glycerate. 2-Phospho-D-glycerate <=> 3-Phospho-D-glycerate (R01518, EC 5.4.2.12). Catalysed by 2,3-bisphosphoglycerate-independent phosphoglycerate mutase: gpmI (V8F66_00165).
9. 2-Phospho-D-glycerate <=> Phosphoenolpyruvate. 2-Phospho-D-glycerate <=> Phosphoenolpyruvate + H2O (R00658, EC 4.2.1.11). Catalysed by enolase 1/2/3: eno (V8F66_03605), eno (V8F66_15115).
10. Phosphoenolpyruvate => Pyruvate. ATP + Pyruvate <=> ADP + Phosphoenolpyruvate (R00200, EC 2.7.1.40). Catalysed by pyruvate kinase: pyk (V8F66_15110), pyk (V8F66_16270).

[Pyruvate oxidation, pyruvate => acetyl-CoA (module M00307, complete in this genome)]
1. Pyruvate + Thiamin diphosphate => 2-(alpha-Hydroxyethyl)thiamine diphosphate. Pyruvate + Thiamin diphosphate <=> 2-(alpha-Hydroxyethyl)thiamine diphosphate + CO2 (R00014, EC 1.2.4.1). Catalysed by pyruvate dehydrogenase E1 component: aceE (V8F66_16670).
2. 2-(alpha-Hydroxyethyl)thiamine diphosphate + Enzyme N6-(lipoyl)lysine <=> [Dihydrolipoyllysine-residue acetyltransferase] S-acetyldihydrolipoyllysine + Thiamin diphosphate (R03270, EC 1.2.4.1). Catalysed by pyruvate dehydrogenase E1 component: aceE.
3. [Dihydrolipoyllysine-residue acetyltransferase] S-acetyldihydrolipoyllysine <=> Acetyl-CoA + Enzyme N6-(dihydrolipoyl)lysine. Acetyl-CoA + Enzyme N6-(dihydrolipoyl)lysine <=> CoA + [Dihydrolipoyllysine-residue acetyltransferase] S-acetyldihydrolipoyllysine (R02569, EC 2.3.1.12). Catalysed by pyruvate dehydrogenase E2 component (dihydrolipoyllysine-residue acetyltransferase): aceF (V8F66_16665).
- Alternative to steps 1-3: Pyruvate => Acetyl-CoA. Pyruvate + CoA + NAD+ <=> Acetyl-CoA + CO2 + NADH + H+ (R00209, EC 1.2.1.104). Catalysed by pyruvate dehydrogenase E1 component: aceE; dihydrolipoyl dehydrogenase: lpdA (V8F66_05880), V8F66_10995; pyruvate dehydrogenase E2 component (dihydrolipoyllysine-residue acetyltransferase): aceF.
4. Enzyme N6-(dihydrolipoyl)lysine <=> Enzyme N6-(lipoyl)lysine. Enzyme N6-(dihydrolipoyl)lysine + NAD+ <=> Enzyme N6-(lipoyl)lysine + NADH + H+ (R07618, EC 1.8.1.4). Catalysed by dihydrolipoyl dehydrogenase: lpdA, V8F66_10995.

[Further reactions]
- Oxaloacetate => Phosphoenolpyruvate. ATP + Oxaloacetate <=> ADP + Phosphoenolpyruvate + CO2 (R00341, EC 4.1.1.49). Catalysed by phosphoenolpyruvate carboxykinase (ATP): V8F66_06725.
- alpha-D-Glucose <=> beta-D-Glucose (R01602, EC 5.1.3.3). Catalysed by aldose 1-epimerase: V8F66_17745.
- beta-D-Glucose => beta-D-Glucose 6-phosphate. ATP + beta-D-Glucose <=> ADP + beta-D-Glucose 6-phosphate (R01600, EC 2.7.1.2). Catalysed by glucokinase: glk.
- alpha-D-Glucose 6-phosphate <=> beta-D-Glucose 6-phosphate (R02739, EC 5.1.3.15, 5.3.1.9). Catalysed by glucose-6-phosphate 1-epimerase: V8F66_06045; glucose-6-phosphate isomerase: pgi.
- alpha-D-Glucose 6-phosphate <=> beta-D-Fructose 6-phosphate (R02740, EC 5.3.1.9). Catalysed by glucose-6-phosphate isomerase: pgi.
- D-Fructose 6-phosphate <=> D-Fructose 1,6-bisphosphate. Diphosphate + D-Fructose 6-phosphate <=> Orthophosphate + D-Fructose 1,6-bisphosphate (R00764, EC 2.7.1.90). Catalysed by ATP-dependent phosphofructokinase / diphosphate-dependent phosphofructokinase: V8F66_09900.
- Pyruvate <=> Phosphoenolpyruvate. ATP + Pyruvate + H2O <=> AMP + Phosphoenolpyruvate + Orthophosphate (R00199, EC 2.7.9.2). Catalysed by pyruvate, water dikinase: ppsA (V8F66_11720).
- Acetyl-CoA => Acetate. ATP + Acetate + CoA <=> ADP + Acetyl-CoA + Orthophosphate (R00229, EC 6.2.1.13). Catalysed by acetate---CoA ligase (ADP-forming): V8F66_21145.
- Acetate => Acetyl-CoA. ATP + Acetate + CoA <=> AMP + Diphosphate + Acetyl-CoA (R00235, EC 6.2.1.1). Catalysed by acetyl-CoA synthetase: V8F66_13180, acs (V8F66_16630).
- Acetaldehyde <=> Acetate. Acetaldehyde + NAD+ + H2O <=> Acetate + NADH + H+ (R00710, EC 1.2.1.3). Catalysed by aldehyde dehydrogenase (NAD+): V8F66_14260, V8F66_18910, V8F66_21485; alcohol / (R,R)-butanediol / aldehyde dehydrogenase: V8F66_05165.
- Acetaldehyde <=> Acetate. Acetaldehyde + NADP+ + H2O <=> Acetate + NADPH + H+ (R00711, EC 1.2.1.-). Catalysed by aldehyde dehydrogenase: V8F66_16175.
- Ethanol <=> Acetaldehyde. Ethanol + NADP+ <=> Acetaldehyde + NADPH + H+ (R00746, EC 1.1.1.2). Catalysed by alcohol dehydrogenase (NADP+): V8F66_14520.
- Ethanol <=> Acetaldehyde. Ethanol + NAD+ <=> Acetaldehyde + NADH + H+ (R00754, EC 1.1.1.1). Catalysed by S-(hydroxymethyl)glutathione dehydrogenase / alcohol dehydrogenase: V8F66_15640; alcohol dehydrogenase: V8F66_01210; alcohol dehydrogenase, propanol-preferring: V8F66_09675, adhP (V8F66_16170), V8F66_21580; alcohol / (R,R)-butanediol / aldehyde dehydrogenase: V8F66_05165.
- D-Glucose 1-phosphate <=> alpha-D-Glucose 6-phosphate (R00959, EC 5.4.2.2). Catalysed by phosphoglucomutase: pgm (V8F66_06980); phosphomannomutase / phosphoglucomutase: V8F66_02360.
- Ethanol <=> Acetaldehyde. Ethanol + 2 Ferricytochrome c <=> 2 Ferrocytochrome c + Acetaldehyde + 2 H+ (R05198, EC 1.1.2.8). Catalysed by alcohol dehydrogenase (cytochrome c): V8F66_19310.

[Modules complete in this genome]
- Glycolysis, core module involving three-carbon compounds (M00002)
- Glycolysis (Embden-Meyerhof pathway), glucose => pyruvate (M00001)
- Pyruvate oxidation, pyruvate => acetyl-CoA (M00307)
